Exchange and demand reactions in Helicobacter cetorum MIT 99 5656
Subsystem of EMBL GEMs Helicobacter cetorum MIT 99 5656, a genome-scale metabolic model of Helicobacter cetorum MIT 99 5656. It holds 95 reactions.

Boundary reactions, extracellular space, both ways: D-Glucose; H2O; H+; L-Leucine; L-alanine-D-glutamate-meso-2,6-diaminoheptanedioate; 4-Hydroxybenzoate; L-Alanine; Chloride; 5-Methylthio-D-ribose; 4-Aminobutanoate; Acetaldehyde; Acetate; Phosphate; Adenosine; Ammonium; 2-Oxoglutarate; L-Malate; L-Asparagine; D-Alanine; L-Glutamine; Glycine; L-Serine; L-Arginine; Cys-Gly; N-Acetyl-D-glucosamine(anhydrous)N-Acetylmuramic acid; Fe3+; L-Lysine; Ornithine; L-Aspartate; L-Phenylalanine; Potassium; L-Proline; Methanol; Butyrate (n-C4:0); Benzoate; Calcium; Citrate; Magnesium; Mn2+; Co2+; Zinc; Succinate; CMP; CO2; Core oligosaccharide lipid A; Cu2+; O2; L-Glutamate; Cytidine; Deoxyadenosine; Deoxycytidine; Dodecanoate (n-C12:0); D-Serine; Deoxyuridine; Ethanol; H2; Fe2+; Enterochelin; Fe-enterobactin; Fumarate; D-Galactose; Reduced glutathione; D-Glucuronate; Glycerol; Guanine; Hydrogen sulfide; Protoheme; L-Histidine; Hypoxanthine; L-Isoleucine; KDO(2)-lipid IV(A); L-Lactate; L-Methionine; NMN; Nitrite; Nitrate; Uridine; L-Prolinylglycine; D-O-Phosphoserine; Putrescine; Pyruvate; Sulfate; L-Valine; Spermidine; Urea; Salmochelin-S4-Fe-III; Salmochelin-S4; Sulfur; L-tartrate; Thiamin; Thymidine; Toluene; Uracil.
Boundary reactions, cytosol, leaves the system: 2-Octaprenyl-6-hydroxyphenol; 4-hydroxy-5-methyl-3(2H)-furanone.